A KEGG organism pathway
Organism: Shewanella psychrotolerans (Prokaryotes > Bacteria > other Gammaproteobacteria > Shewanella)
Genes are placed on KEGG's reference pathway by orthology. The organism may not use every step.
Only part of this genome's gene assignments is listed here.

Genes:
ligA (K0I62_07250): DNA ligase (NAD+) [K01972; EC 6.5.1.2]
dnaB (K0I62_16645): replicative DNA helicase [K02314; EC 5.6.2.3]
dnaG (K0I62_15080): DNA primase [K02316; EC 2.7.7.101]
polA (K0I62_18490): DNA polymerase I [K02335; EC 2.7.7.7]
dnaE (K0I62_06195): DNA polymerase III subunit alpha [K02337; EC 2.7.7.7]
dnaN (K0I62_00010): DNA polymerase III subunit beta [K02338; EC 2.7.7.7]
holA (K0I62_04895): DNA polymerase III subunit delta [K02340; EC 2.7.7.7]
holB (K0I62_11925): DNA polymerase III subunit delta' [K02341; EC 2.7.7.7]
dnaQ (K0I62_10995): DNA polymerase III subunit epsilon [K02342; EC 2.7.7.7]
dnaX (K0I62_08195): DNA polymerase III subunit gamma/tau [K02343; EC 2.7.7.7]
K0I62_16530: single-stranded DNA-binding protein [K03111]
rnhB (K0I62_06190): ribonuclease HII [K03470; EC 3.1.26.4]

The pathway described above: DNA replication - Shewanella psychrotolerans
KEGG pathway spsj03030
Class: Genetic Information Processing > Replication and repair

A complex network of interacting proteins and enzymes is required for DNA replication. Generally, DNA replication follows a multistep enzymatic pathway. At the DNA replication fork, a DNA helicase (DnaB or MCM complex) precedes the DNA synthetic machinery and unwinds the duplex parental DNA in cooperation with the SSB or RPA. On the leading strand, replication occurs continuously in a 5 to 3 direction, whereas on the lagging strand, DNA replication occurs discontinuously by synthesis and joining of short Okazaki fragments. In prokaryotes, the leading strand replication apparatus consists of a DNA polymerase (pol III core), a sliding clamp (beta), and a clamp loader (gamma delta complex). The DNA primase (DnaG) is needed to form RNA primers. Normally, during replication of the lagging-strand DNA template, an RNA primer is removed either by an RNase H or by the 5 to 3 exonuclease activity of DNA pol I, and the DNA ligase joins the Okazaki fragments. In eukaryotes, three DNA polymerases (alpha, delta, and epsilon) have been identified. DNA primase forms a permanent complex with DNA polymerase alpha. PCNA and RFC function as a clamp and a clamp loader. FEN 1 and RNase H1 remove the RNA from the Okazaki fragments and DNA ligase I joins the DNA.
